Clusters of the STRING functional association network
Organism: Corchorus capsularis
Each line gives the genes, then the name.

CCACVL1_28619, CCACVL1_26196, CCACVL1_24006, CCACVL1_22214, CCACVL1_21266, CCACVL1_20387, CCACVL1_13707, CCACVL1_13094, CCACVL1_12999, CCACVL1_09516, CCACVL1_08886, CCACVL1_05770 -> Mixed, incl. Cell wall/vacuolar inhibitor of fructosidase, and FBD
CCACVL1_26196, CCACVL1_21266, CCACVL1_20387, CCACVL1_13707, CCACVL1_09516, CCACVL1_08886 -> Mixed, incl. F-box associated domain, type 3, and FBD
CCACVL1_28697, CCACVL1_28128, CCACVL1_26741, CCACVL1_26480, CCACVL1_24004, CCACVL1_23550, CCACVL1_22997, CCACVL1_20764, CCACVL1_20557, CCACVL1_19338, CCACVL1_19192, CCACVL1_18668, CCACVL1_16374, CCACVL1_13626, CCACVL1_06401, CCACVL1_05271, CCACVL1_05273, CCACVL1_04666, CCACVL1_03867, CCACVL1_02251 -> Chaperonin Cpn60/GroEL, and GrpE
CCACVL1_30664, CCACVL1_18555, CCACVL1_13590, CCACVL1_12998, CCACVL1_12381, CCACVL1_09269 -> Mixed, incl. Uncharacterized protein At1g76660-like, and Nodulation
CCACVL1_28697, CCACVL1_28128, CCACVL1_26741, CCACVL1_24004, CCACVL1_23550, CCACVL1_22997, CCACVL1_20764, CCACVL1_20557, CCACVL1_19192, CCACVL1_18668, CCACVL1_13626, CCACVL1_06401, CCACVL1_05273, CCACVL1_04666, CCACVL1_03867 -> Chaperonin Cpn60/GroEL, and GroES chaperonin family
CCACVL1_15347, CCACVL1_12108, CCACVL1_07698, CCACVL1_06670, CCACVL1_02107 -> Phytoalexin biosynthetic process, and PGG domain
CCACVL1_20980, CCACVL1_16963, CCACVL1_14548, CCACVL1_11435, MLO-13, CCACVL1_01924 -> Mixed, incl. Cold-regulated protein 27/28, and Protein BIG GRAIN 1-like
CCACVL1_27672, CCACVL1_25807, CCACVL1_21734, CCACVL1_16259, CCACVL1_14599, CCACVL1_05237 -> Mixed, incl. Positive regulation of ERAD pathway, and Basic helix-loop-helix leucine zipper transcription factor
CCACVL1_28697, CCACVL1_28128, CCACVL1_23550, CCACVL1_20764, CCACVL1_18668, CCACVL1_06401, CCACVL1_03867 -> Chaperonin Cpn60, conserved site, and GroES chaperonin family
CCACVL1_30263, CCACVL1_29959, CCACVL1_29919, CCACVL1_29296, CCACVL1_28736, CCACVL1_28077, CCACVL1_27890, CCACVL1_27069, CCACVL1_27027, CCACVL1_26811, CCACVL1_26708, CCACVL1_21609, CCACVL1_21046, CCACVL1_21026, CCACVL1_20768, CCACVL1_20546, CCACVL1_20545, CCACVL1_20422, CCACVL1_20421, CCACVL1_20432, CCACVL1_18225, CCACVL1_18221, CCACVL1_17281, CCACVL1_16620, CCACVL1_16458, CCACVL1_16101, CCACVL1_15714, CCACVL1_15186, CCACVL1_15079, CCACVL1_15040, CCACVL1_14902, CCACVL1_14861, CCACVL1_14242, CCACVL1_14149, CCACVL1_14150, CCACVL1_14148, CCACVL1_13466, CCACVL1_13268, CCACVL1_11517, CCACVL1_10930, CCACVL1_10932, CCACVL1_10844, CCACVL1_10843, CCACVL1_10565, CCACVL1_09598, CCACVL1_08697, CCACVL1_08606, CCACVL1_07837, CCACVL1_07408, CCACVL1_05760, CCACVL1_05078, CCACVL1_04977, CCACVL1_04420, CCACVL1_02948, CCACVL1_02742, CCACVL1_00824 -> Mixed, incl. Kiwellin-like, and Glycosyl hydrolases family 18
CCACVL1_29959, CCACVL1_29919, CCACVL1_28736, CCACVL1_28077, CCACVL1_27890, CCACVL1_27069, CCACVL1_27027, CCACVL1_26811, CCACVL1_26708, CCACVL1_21046, CCACVL1_21026, CCACVL1_20546, CCACVL1_20545, CCACVL1_20422, CCACVL1_20421, CCACVL1_20432, CCACVL1_18225, CCACVL1_18221, CCACVL1_17281, CCACVL1_16620, CCACVL1_16458, CCACVL1_16101, CCACVL1_15714, CCACVL1_15186, CCACVL1_15079, CCACVL1_15040, CCACVL1_14861, CCACVL1_14149, CCACVL1_14150, CCACVL1_14148, CCACVL1_13268, CCACVL1_11517, CCACVL1_10930, CCACVL1_10932, CCACVL1_10565, CCACVL1_09598, CCACVL1_07837, CCACVL1_07408, CCACVL1_05760, CCACVL1_04977, CCACVL1_04420, CCACVL1_02948, CCACVL1_02742, CCACVL1_00824 -> Mixed, incl. Kiwellin-like, and Glycosyl hydrolases family 18
CCACVL1_29959, CCACVL1_29919, CCACVL1_28736, CCACVL1_28077, CCACVL1_27890, CCACVL1_27027, CCACVL1_26811, CCACVL1_26708, CCACVL1_21046, CCACVL1_21026, CCACVL1_20422, CCACVL1_20421, CCACVL1_20432, CCACVL1_16620, CCACVL1_16458, CCACVL1_16101, CCACVL1_15714, CCACVL1_15186, CCACVL1_15040, CCACVL1_14861, CCACVL1_14149, CCACVL1_14150, CCACVL1_14148, CCACVL1_13268, CCACVL1_11517, CCACVL1_10932, CCACVL1_10565, CCACVL1_09598, CCACVL1_07837, CCACVL1_07408, CCACVL1_05760, CCACVL1_04977, CCACVL1_04420, CCACVL1_02948, CCACVL1_02742, CCACVL1_00824 -> Mixed, incl. Kiwellin-like, and Glycosyl hydrolases family 18
CCACVL1_29919, CCACVL1_28736, CCACVL1_28077, CCACVL1_27890, CCACVL1_27027, CCACVL1_21026, CCACVL1_16620, CCACVL1_16101, CCACVL1_15714, CCACVL1_15040, CCACVL1_14861, CCACVL1_14150, CCACVL1_11517, CCACVL1_10932, CCACVL1_10565, CCACVL1_07837, CCACVL1_07408, CCACVL1_04977, CCACVL1_02948, CCACVL1_02742 -> Mostly uncharacterized, incl. Domain of unknown function DUF630, and Chitinase-like
CCACVL1_28077, CCACVL1_27027, CCACVL1_21026, CCACVL1_16101, CCACVL1_14861, CCACVL1_07837, CCACVL1_02948 -> Mixed, incl. Domain of unknown function DUF630, and Protein disulfide isomerase activity
CCACVL1_28736, CCACVL1_16620, CCACVL1_15040, CCACVL1_07408, CCACVL1_04977 -> Mixed, incl. Transmembrane protein DDB_G0292058-like, and Domain of unknown function DUF630
CCACVL1_29959, CCACVL1_26811, CCACVL1_26708, CCACVL1_21046, CCACVL1_20421, CCACVL1_20432, CCACVL1_14149, CCACVL1_05760, CCACVL1_04420, CCACVL1_00824 -> Mixed, incl. Glycosyl hydrolases family 18, and Fascin
CCACVL1_29959, CCACVL1_26811, CCACVL1_05760, CCACVL1_04420, CCACVL1_00824 -> Mixed, incl. Fascin, and Glycosyl hydrolases family 18
CCACVL1_27069, CCACVL1_20546, CCACVL1_20545, CCACVL1_18225, CCACVL1_18221, CCACVL1_15079 -> Mixed, incl. Bet v I/Major latex protein, and Protein WAVE-DAMPENED 2-like
CCACVL1_30263, CCACVL1_29296, CCACVL1_20768, CCACVL1_14902, CCACVL1_14242, CCACVL1_08697 -> Mixed, incl. Fibronectin type III superfamily, and Putative transcription factor GTE, bromodomain
CCACVL1_28174, CCACVL1_20722, CCACVL1_20544, CCACVL1_16848, CCACVL1_12603 -> Mixed, incl. Response to zinc ion, and BTB/POZ domain-containing protein
CCACVL1_29787, CCACVL1_27204, CCACVL1_20847, CCACVL1_20173, CCACVL1_12536, CCACVL1_05920, CCACVL1_05013 -> Mixed, incl. Pentatricopeptide repeat-containing protein BIR6-like, and Pentatricopeptide repeat-containing protein PPR5-like
CCACVL1_26527, CCACVL1_25271, CCACVL1_12509, CCACVL1_12217, CCACVL1_10051, CCACVL1_01690 -> Mixed, incl. Early nodulin 93 ENOD93 protein, and AtC3H46-like, RNA recognition motif
CCACVL1_26995, CCACVL1_26265, CCACVL1_21367, CCACVL1_12551, CCACVL1_06967, CCACVL1_04076 -> Mixed, incl. Regulation of cell-cell adhesion, and PIN domain
CCACVL1_26240, CCACVL1_25975, CCACVL1_14151, CCACVL1_12365, CCACVL1_06671 -> Mixed, incl. Vacuolar lumen, and Chitinase-like
CCACVL1_30288, CCACVL1_30258, CCACVL1_28978, CCACVL1_27422, CCACVL1_27327, CCACVL1_26673, CCACVL1_26652, CCACVL1_25685, CCACVL1_25516, CCACVL1_25035, CCACVL1_25016, CCACVL1_24890, CCACVL1_24711, CCACVL1_24268, CCACVL1_22157, CCACVL1_21815, CCACVL1_21569, CCACVL1_20467, CCACVL1_19085, CCACVL1_18938, CCACVL1_18699, CCACVL1_16290, CCACVL1_15225, CCACVL1_14841, CCACVL1_14308, CCACVL1_12858, CCACVL1_12668, CCACVL1_11714, CCACVL1_10233, CCACVL1_10222, CCACVL1_09648, CCACVL1_08635, CCACVL1_08143, CCACVL1_08128, CCACVL1_08120, CCACVL1_08037, CCACVL1_07909, CCACVL1_07885, CCACVL1_07630, CCACVL1_07172, CCACVL1_07142, CCACVL1_06849, CCACVL1_06677, CCACVL1_06298, CCACVL1_06285, CCACVL1_05501, CCACVL1_05426, CCACVL1_03938, CCACVL1_03866, CCACVL1_03586, CCACVL1_03415, CCACVL1_03010, CCACVL1_02856, CCACVL1_02202, CCACVL1_01144 -> Mostly uncharacterized, incl. SRC2/BAP, C2 domain, and K-box region
CCACVL1_30288, CCACVL1_30258, CCACVL1_28978, CCACVL1_27422, CCACVL1_27327, CCACVL1_26673, CCACVL1_26652, CCACVL1_25685, CCACVL1_25516, CCACVL1_25035, CCACVL1_25016, CCACVL1_24890, CCACVL1_24711, CCACVL1_24268, CCACVL1_22157, CCACVL1_21815, CCACVL1_21569, CCACVL1_20467, CCACVL1_19085, CCACVL1_18938, CCACVL1_18699, CCACVL1_16290, CCACVL1_15225, CCACVL1_14841, CCACVL1_14308, CCACVL1_12858, CCACVL1_12668, CCACVL1_11714, CCACVL1_10233, CCACVL1_10222, CCACVL1_09648, CCACVL1_08635, CCACVL1_08128, CCACVL1_08037, CCACVL1_07909, CCACVL1_07885, CCACVL1_07630, CCACVL1_07172, CCACVL1_07142, CCACVL1_06849, CCACVL1_06677, CCACVL1_06298, CCACVL1_06285, CCACVL1_05501, CCACVL1_03586, CCACVL1_03415, CCACVL1_03010, CCACVL1_02856, CCACVL1_01144 -> Mostly uncharacterized, incl. SRC2/BAP, C2 domain, and K-box region
CCACVL1_30288, CCACVL1_30258, CCACVL1_28978, CCACVL1_27422, CCACVL1_27327, CCACVL1_26673, CCACVL1_26652, CCACVL1_25685, CCACVL1_25516, CCACVL1_25035, CCACVL1_25016, CCACVL1_24890, CCACVL1_24711, CCACVL1_24268, CCACVL1_22157, CCACVL1_21815, CCACVL1_21569, CCACVL1_20467, CCACVL1_19085, CCACVL1_18699, CCACVL1_16290, CCACVL1_14308, CCACVL1_12668, CCACVL1_11714, CCACVL1_10233, CCACVL1_10222, CCACVL1_09648, CCACVL1_08128, CCACVL1_08037, CCACVL1_07909, CCACVL1_07885, CCACVL1_07630, CCACVL1_07172, CCACVL1_07142, CCACVL1_06849, CCACVL1_06298, CCACVL1_06285, CCACVL1_03586, CCACVL1_03415, CCACVL1_03010 -> Mostly uncharacterized, incl. SRC2/BAP, C2 domain, and K-box region
CCACVL1_30288, CCACVL1_30258, CCACVL1_27422, CCACVL1_26673, CCACVL1_26652, CCACVL1_25685, CCACVL1_25516, CCACVL1_25035, CCACVL1_25016, CCACVL1_24890, CCACVL1_24711, CCACVL1_24268, CCACVL1_22157, CCACVL1_21815, CCACVL1_21569, CCACVL1_20467, CCACVL1_19085, CCACVL1_18699, CCACVL1_16290, CCACVL1_14308, CCACVL1_12668, CCACVL1_11714, CCACVL1_10233, CCACVL1_10222, CCACVL1_09648, CCACVL1_07909, CCACVL1_07885, CCACVL1_07630, CCACVL1_07142, CCACVL1_06849, CCACVL1_03586, CCACVL1_03415, CCACVL1_03010 -> Mostly uncharacterized, incl. SRC2/BAP, C2 domain, and Protein of unknown function (DUF1645)
CCACVL1_30258, CCACVL1_27422, CCACVL1_26673, CCACVL1_26652, CCACVL1_25685, CCACVL1_25016, CCACVL1_21569, CCACVL1_20467, CCACVL1_19085, CCACVL1_16290, CCACVL1_14308, CCACVL1_11714, CCACVL1_10222, CCACVL1_09648, CCACVL1_07630, CCACVL1_06849, CCACVL1_03415 -> Mostly uncharacterized, incl. Tetratricopeptide repeat, and SAM-dependent methyltransferase DRM
CCACVL1_30258, CCACVL1_27422, CCACVL1_26673, CCACVL1_26652, CCACVL1_25685, CCACVL1_19085, CCACVL1_14308, CCACVL1_11714, CCACVL1_10222, CCACVL1_07630, CCACVL1_06849, CCACVL1_03415 -> Mixed, incl. Tetratricopeptide repeat, and Domain of unknown function DUF641, plant
CCACVL1_26673, CCACVL1_25685, CCACVL1_19085, CCACVL1_11714, CCACVL1_06849 -> Mixed, incl. K-box region
CCACVL1_27422, CCACVL1_26652, CCACVL1_14308, CCACVL1_10222, CCACVL1_03415 -> Mixed, incl. Domain of unknown function DUF641, plant, and Tetratricopeptide repeat
CCACVL1_30288, CCACVL1_25516, CCACVL1_25035, CCACVL1_24890, CCACVL1_24711, CCACVL1_21815, CCACVL1_18699, CCACVL1_12668, CCACVL1_10233, CCACVL1_07909, CCACVL1_03586, CCACVL1_03010 -> Mixed, incl. SRC2/BAP, C2 domain, and Anther dehiscence
CCACVL1_25035, CCACVL1_24711, CCACVL1_21815, CCACVL1_18699, CCACVL1_07909 -> Mixed, incl. Anther dehiscence, and SRC2/BAP, C2 domain
CCACVL1_30288, CCACVL1_24890, CCACVL1_12668, CCACVL1_03586, CCACVL1_03010 -> Mixed, incl. SRC2/BAP, C2 domain, and DNA-binding transcription activator activity, RNA polymerase II-specific
CCACVL1_27327, CCACVL1_08128, CCACVL1_08037, CCACVL1_06298, CCACVL1_06285 -> Mixed, incl. PORR family, and Putative S-adenosyl-L-methionine-dependent methyltransferase
CCACVL1_15225, CCACVL1_12858, CCACVL1_06677, CCACVL1_05501, CCACVL1_02856 -> Mixed, incl. Clathrin coat assembly
CCACVL1_25623, CCACVL1_24168, CCACVL1_23711, CCACVL1_23637, CCACVL1_19361, CCACVL1_18900, CCACVL1_16510, CCACVL1_11960, CCACVL1_11962, CCACVL1_11586, CCACVL1_11552, CCACVL1_09047, CCACVL1_07757, CCACVL1_06183 -> Mixed, incl. Magnesium ion homeostasis, and Predicted membrane protein
CCACVL1_24168, CCACVL1_19361, CCACVL1_16510, CCACVL1_11962, CCACVL1_11552 -> Mixed, incl. Copper-dependent monooxygenases, DOMON domain, and LETM1/MDM38-like
CCACVL1_23711, CCACVL1_18900, CCACVL1_11960, CCACVL1_09047, CCACVL1_07757 -> Mixed, incl. Protein CbbY-like, and Photosystem II repair
